Glycerophospholipid metabolism - Streptococcus didelphis
KEGG pathway sdid00564
Organism: Streptococcus didelphis (Prokaryotes > Bacteria > Bacilli > Streptococcus)
Genes are placed on KEGG's reference pathway by orthology. The organism may not use every step.
Only part of this genome's gene assignments is listed here.
Class: Metabolism > Lipid metabolism

[Reactions]
  sn-Glycerol 3-phosphate <=> Glycerone phosphate. sn-Glycerol 3-phosphate + Oxygen <=> Glycerone phosphate + Hydrogen peroxide (R00846, EC 1.1.3.21). Catalysed by alpha-glycerophosphate oxidase: glpO (N1495_08125).
  CDP-diacylglycerol => Phosphatidylglycerophosphate. CDP-diacylglycerol + sn-Glycerol 3-phosphate <=> CMP + Phosphatidylglycerophosphate (R01801, EC 2.7.8.5). Catalysed by CDP-diacylglycerol---glycerol-3-phosphate 3-phosphatidyltransferase: pgsA (N1495_02800).
  Phosphatidylglycerol => Cardiolipin. 2 Phosphatidylglycerol <=> Cardiolipin + Glycerol (R07390, EC 2.7.8.-). Catalysed by cardiolipin synthase A/B: cls (N1495_05170).
